Propanoate metabolism in Pediococcus acidilactici ERR2221295
Subsystem of AGORA2 Pediococcus acidilactici ERR2221295, a genome-scale metabolic model of Pediococcus acidilactici ERR2221295, version 2.01. It holds 3 reactions and 7 genes.
Reactions are grouped by the subsystem they have in other AGORA2 strains.

1. S Propane 1 2 diol dehydratase (12PPDSDH), EC 4.2.1.28
   (S)-propane-1,2-diol → H2O + Propanal  (cytoplasm)
   Genes: ERR2221295.contigs.RAST.CDS.263 or ERR2221295.contigs.RAST.CDS.265 or ERR2221295.contigs.RAST.CDS.264

2. Phosphate acetyltransferase (PTA2), EC 2.3.1.8
   phosphate + Propanoyl-CoA → CoA + Propanoyl phosphate  (cytoplasm)
   Genes: ERR2221295.contigs.RAST.CDS.319

3. Propionate kinase (PPAKr), EC 2.7.2.1
   ADP + Propanoyl phosphate ⇌ ATP + Propionate  (cytoplasm)
   Genes: ERR2221295.contigs.RAST.CDS.318 or ERR2221295.contigs.RAST.CDS.1228 or ERR2221295.contigs.RAST.CDS.277

Genes: ERR2221295.contigs.RAST.CDS.263, ERR2221295.contigs.RAST.CDS.265, ERR2221295.contigs.RAST.CDS.264, ERR2221295.contigs.RAST.CDS.318, ERR2221295.contigs.RAST.CDS.1228, ERR2221295.contigs.RAST.CDS.277, ERR2221295.contigs.RAST.CDS.319